Organism: Legionella feeleii. Proteins placed by automatic annotation (unreviewed entries).

Sub-pathway: D-glyceraldehyde 3-phosphate and glycerone phosphate from D-glucose
Step 2 of 4: glucose-6-phosphate isomerase (EC 5.3.1.9). Genes: pgi (Lfee_1786, A0A0W0TMQ4)
  alpha-D-glucose 6-phosphate = beta-D-fructose 6-phosphate [RHEA:11816]
Step 3 of 4: diphosphate--fructose-6-phosphate 1-phosphotransferase (EC 2.7.1.90). Genes: pfp (Lfee_1451, A0A0W0TV00)
  beta-D-fructose 6-phosphate + diphosphate = beta-D-fructose 1,6-bisphosphate + phosphate + H(+) [RHEA:13613]
Step 4 of 4: fructose-bisphosphate aldolase (EC 4.1.2.13). Genes: alf1 (Lfee_1186, A0A0W0U0H1)
  beta-D-fructose 1,6-bisphosphate = D-glyceraldehyde 3-phosphate + dihydroxyacetone phosphate [RHEA:14729]

Sub-pathway: D-glyceraldehyde 3-phosphate from glycerone phosphate
Step 1 of 1: triose-phosphate isomerase (EC 5.3.1.1). Genes: tpiA (Lfee_1891, A0A0W0TN40)
  D-glyceraldehyde 3-phosphate = dihydroxyacetone phosphate [RHEA:18585]

Sub-pathway: pyruvate from D-glyceraldehyde 3-phosphate
Step 2 of 5: phosphoglycerate kinase (EC 2.7.2.3). Genes: pgk (Lfee_0245, A0A0W0U8Z7)
  (2R)-3-phosphoglycerate + ATP = (2R)-3-phospho-glyceroyl phosphate + ADP [RHEA:14801]
Step 3 of 5: phosphoglycerate mutase (2,3-diphosphoglycerate-dependent) (EC 5.4.2.11); phosphoglycerate mutase (2,3-diphosphoglycerate-independent) (EC 5.4.2.12). Genes: gpmI (Lfee_2209, A0A0W0TLM4)
  (2R)-2-phosphoglycerate = (2R)-3-phosphoglycerate [RHEA:15901]
Step 4 of 5: phosphopyruvate hydratase (EC 4.2.1.11). Genes: eno (Lfee_2671, A0A0W0THD2)
  (2R)-2-phosphoglycerate = phosphoenolpyruvate + H2O [RHEA:10164]
Step 5 of 5: pyruvate kinase (EC 2.7.1.40). Genes: pykA (Lfee_0244, A0A0W0U923)
  pyruvate + ATP = phosphoenolpyruvate + ADP + H(+) [RHEA:18157]

Pathway: glycolysis (carbohydrate degradation) in Legionella feeleii.
